MapMan bin: Cell cycle organisation > mitosis and meiosis > meiotic recombination > meiotic crossover > class II interference-insensitive crossover pathway > MUS81-dependent pathway > MUS81-EME1 Holliday junction cleavage heterodimer
Species: Sorghum bicolor
Database: MapMan bin assignment (PLAZA 5.0)
Identifier: 13.3.5.5.2.1.1
Parent bin: Cell cycle organisation > mitosis and meiosis > meiotic recombination > meiotic crossover > class II interference-insensitive crossover pathway > MUS81-dependent pathway
Child terms with annotated genes: Cell cycle organisation > mitosis and meiosis > meiotic recombination > meiotic crossover > class II interference-insensitive crossover pathway > MUS81-dependent pathway > MUS81-EME1 Holliday junction cleavage heterodimer > component MUS81 (2); Cell cycle organisation > mitosis and meiosis > meiotic recombination > meiotic crossover > class II interference-insensitive crossover pathway > MUS81-dependent pathway > MUS81-EME1 Holliday junction cleavage heterodimer > component EME1 (1)

Cell cycle organisation > mitosis and meiosis > meiotic recombination > meiotic crossover > class II interference-insensitive crossover pathway > MUS81-dependent pathway > MUS81-EME1 Holliday junction cleavage heterodimer > component MUS81 (2):
- LOC8081327 (crossover junction endonuclease MUS81)
- LOC110433489 (crossover junction endonuclease MUS81-like)

Cell cycle organisation > mitosis and meiosis > meiotic recombination > meiotic crossover > class II interference-insensitive crossover pathway > MUS81-dependent pathway > MUS81-EME1 Holliday junction cleavage heterodimer > component EME1 (1):
LOC8068481
